A KEGG organism pathway
Organism: Allostella vacuolata (Prokaryotes > Bacteria > Alphaproteobacteria > Allostella)
Derived from the reference map by orthology, which does not show that the pathway is active here.

Reactions:
Daidzin => Daidzein. Daidzin + H2O <=> Daidzein + beta-D-Glucose (R13051, EC 3.2.1.21). Catalysed by beta-glucosidase: STVA_10650.
Genistin => Genistein. Genistin + H2O <=> Genistein + beta-D-Glucose (R13052, EC 3.2.1.21). Catalysed by beta-glucosidase: STVA_10650.
Isoquercitrin => Quercetin. Isoquercitrin + H2O <=> Quercetin + beta-D-Glucose (R13065, EC 3.2.1.21). Catalysed by beta-glucosidase: STVA_10650.
Naringenin 7-O-beta-D-glucoside => Naringenin. Naringenin 7-O-beta-D-glucoside + H2O <=> Naringenin + beta-D-Glucose (R13081, EC 3.2.1.21). Catalysed by beta-glucosidase: STVA_10650.

The pathway described above: Degradation of flavonoids - Allostella vacuolata
KEGG pathway svc00946
Class: Metabolism > Biosynthesis of other secondary metabolites
